# Protein modification > phosphorylation > protein serine/threonine phosphatase superfamily > PPM/PP2C Mn/Mg-dependent phosphatase families > clade B phosphatase

Organism: Setaria viridis
Source: MapMan bin assignment (PLAZA 5.0)

Genes assigned to this bin (3):
- LOC117835159 (probable protein phosphatase 2C 32)
- LOC117833989 (probable protein phosphatase 2C 74)
- LOC117863116 (probable protein phosphatase 2C 77)

Identifier: 18.4.25.2.2
Parent bin: Protein modification > phosphorylation > protein serine/threonine phosphatase superfamily > PPM/PP2C Mn/Mg-dependent phosphatase families
